Organism: Quercus lobata
Source: MapMan bin assignment (PLAZA 5.0)

Genes assigned to this bin (1):
- PAO1 (polyamine oxidase 1)

MapMan bin: Polyamine metabolism > polyamine degradation > FAD-dependent polyamine oxidase activities > cytosolic polyamine oxidase (PAO1)
Identifier: 8.5.2.1
Parent bin: Polyamine metabolism > polyamine degradation > FAD-dependent polyamine oxidase activities
